A KEGG organism pathway
Organism: Sphingomonas changnyeongensis (Prokaryotes > Bacteria > Alphaproteobacteria > Sphingomonas)
Projected from a reference pathway through KEGG orthologs, so not all of it need apply to this organism.

Genes
* GVO57_12395: RNA pyrophosphohydrolase [K08311; EC 3.6.1.-]
* GVO57_01055: Rne/Rng family ribonuclease [K08300; EC 3.1.26.12]
* GVO57_09615: phosphopyruvate hydratase [K01689; EC 4.2.1.11]
* pnp (GVO57_13905): polyribonucleotide nucleotidyltransferase [K00962; EC 2.7.7.8]
* GVO57_06645: DEAD/DEAH box helicase [K11927; EC 5.6.2.7]
* GVO57_08860: VacB/RNase II family 3'-5' exoribonuclease [K12573; EC 3.1.13.1]
* recQ (GVO57_01340): DNA helicase RecQ [K03654; EC 5.6.2.4]
* rho (GVO57_03380): transcription termination factor Rho [K03628]
* GVO57_07100: MBL fold metallo-hydrolase [K12574; EC 3.1.-.-]
* GVO57_14250: MBL fold metallo-hydrolase [K12574; EC 3.1.-.-]
* dnaK (GVO57_11295): molecular chaperone DnaK [K04043]
* groL (GVO57_07950): chaperonin GroEL [K04077; EC 5.6.1.7]
* GVO57_10640: RNA chaperone Hfq [K03666]
* GVO57_12755: RNA degradosome polyphosphate kinase [K00937; EC 2.7.4.1]
* GVO57_05720: CCA tRNA nucleotidyltransferase [K00970; EC 2.7.7.19]

The pathway described above: RNA degradation - Sphingomonas changnyeongensis
KEGG pathway schy03018
Class: Genetic Information Processing > Folding, sorting and degradation

The correct processing, quality control and turnover of cellular RNA molecules are critical to many aspects in the expression of genetic information. In eukaryotes, two major pathways of mRNA decay exist and both pathways are initiated by poly(A) shortening of the mRNA. In the 5' to 3' pathway, this is followed by decapping which then permits the 5' to 3' exonucleolytic degradation of transcripts. In the 3' to 5' pathway, the exosome, a large multisubunit complex, plays a key role. The exosome exists in archaeal cells, too. In bacteria, endoribonuclease E, a key enzyme involved in RNA decay and processing, organizes a protein complex called degradosome. RNase E or R interacts with the phosphate-dependent exoribonuclease polynucleotide phosphorylase, DEAD-box helicases, and additional factors in the RNA-degrading complex.
